MapMan bin: External stimuli response > pathogen > pattern-triggered immunity (PTI) network > nematode elicitor response > receptor protein kinase (NILR)
Species: Spirodela polyrhiza
Database: MapMan bin assignment (MapMan store resource 545)
Identifier: 26.9.1.3.1
Parent bin: External stimuli response > pathogen > pattern-triggered immunity (PTI) network > nematode elicitor response

Genes assigned to this bin (1):
- spipo2g0092400
